MapMan bin: Protein homeostasis > ubiquitin-proteasome system > membrane-associated protein degradation > CDC48-NPL4-UFD1 chaperone complex > component UFD1
Species: Glycine max
Database: MapMan bin assignment (MapMan store resource 533)
Identifier: 19.2.4.1.2
Parent bin: Protein homeostasis > ubiquitin-proteasome system > membrane-associated protein degradation > CDC48-NPL4-UFD1 chaperone complex

Genes assigned to this bin (8):
- glyma.06g007600
- glyma.13g337800
- LOC100781066 (ubiquitin fusion degradation protein 1 homolog)
- LOC100795133 (ubiquitin fusion degradation protein 1 homolog)
- LOC100799569 (ubiquitin fusion degradation protein 1 homolog)
- LOC100803896 (ubiquitin fusion degradation protein 1 homolog)
- LOC100807536 (ubiquitin recognition factor in ER-associated degradation protein 1)
- LOC100812915 (ubiquitin recognition factor in ER-associated degradation protein 1)
